Menaquinone biosynthesis in Candidate division WOR-3 bacterium

Genome GCA_020341755.1 (Other_Bacteria); 2 of 12 orthologous groups present.

- FadM, 1,4-dihydroxy-2-naphthoyl-CoA hydrolase (COG0824; EC 3.1.2.28): JSW02_08860 (UCC11450.1, 141 aa)
  1,4-dihydroxy-2-naphthoyl-CoA + H2O = 1,4-dihydroxy-2-naphthoate + CoA + H(+)
- MenA, 1,4-dihydroxy-2-naphthoate polyprenyltransferase (COG1575; EC 2.5.1.74): JSW02_08920 (UCC11462.1, 305 aa)
  an all-trans-polyprenyl diphosphate + 1,4-dihydroxy-2-naphthoate + H(+) = a 2-demethylmenaquinol + CO2 + diphosphate
Not found in this genome: MenF (COG1169), MenD (COG1165), MenH (COG0596), MenC (COG1441), MenE/FadK (COG0318), MenB (COG0447), MqnA (COG1427), Add (COG1816), MtnN (COG0775), MqnD (COG2107)
